AGORA2 Vibrio parahaemolyticus PCV08 7: Benzoate degradation
Organism: Vibrio parahaemolyticus PCV08 7
5 reactions and 7 genes.

- Protocatechuate + O2 -> 3-Carboxy-cis,cis-muconate + 2 H+ in the cytosol. protocatechuate 3,4-dioxygenase (EC 1.13.11.3), encoded by VPPCV08_RS0113030. MetaNetX MNXR4119.
- CoA + 3-Oxoadipyl-CoA -> Acetyl-CoA + Succinyl-CoA in the cytosol. 3-oxoadipyl-CoA thiolase (EC 2.3.1.174), encoded by WP_005477699.1.
- 2-Carboxy-2,5-dihydro-5-oxofuran-2-acetate + H+ -> 5-Oxo-4,5-dihydrofuran-2-acetate + CO2 in the cytosol. 4-carboxymuconolactone decarboxylase (EC 4.1.1.44), encoded by WP_005463606.1 or VPPCV08_RS0110650 or VPPCV08_RS0107245. MetaNetX MNXR228.
- 5-Oxo-4,5-dihydrofuran-2-acetate + H2O -> 3-Oxoadipate + H+ in the cytosol. 3-oxoadipate enol-lactone hydrolase (EC 3.1.1.24), encoded by VPPCV08_RS0112220. MetaNetX MNXR4008.
- cis,cis-Muconate + H+ <-> mucolactone in the cytosol. muconate cycloisomerase (EC 5.5.1.1), encoded by VPPCV08_RS0102180. MetaNetX MNXR3656.